Glycogen biosynthesis in Pocillopora damicornis

Class: Glycan biosynthesis. Proteins placed by automatic annotation (unreviewed entries).

Member: glycogen(starch) synthase (EC 2.4.1.11). Genes: pdam_00011808 (A0A3M6TAL4)
  [(1->4)-alpha-D-glucosyl](n) + UDP-alpha-D-glucose = [(1->4)-alpha-D-glucosyl](n+1) + UDP + H(+) [RHEA:18549]
Member: UTP--glucose-1-phosphate uridylyltransferase (EC 2.7.7.9). Genes: pdam_00013820 (A0A3M6T7K8)
  alpha-D-glucose 1-phosphate + UTP + H(+) = UDP-alpha-D-glucose + diphosphate [RHEA:19889]
